AGORA2 Stomatobaculum longum ACC2: Nucleotide salvage pathway
Organism: Stomatobaculum longum ACC2
4 reactions and 3 genes.

- Adenine + 5-Phospho-alpha-D-ribose 1-diphosphate => AMP + Diphosphate in the cytosol. Adenine Phosphoribosyltransferase (EC 2.4.2.7, 2.4.2.8), encoded by HMPREF9623_RS02010.
- Guanine + 5-Phospho-alpha-D-ribose 1-diphosphate => GMP + Diphosphate in the cytosol. Guanine Phosphoribosyltransferase (EC 2.4.2.22, 2.4.2.7, 2.4.2.8), encoded by hpt [HMPREF9623_RS05385].
- Hypoxanthine + 5-Phospho-alpha-D-ribose 1-diphosphate => IMP + Diphosphate in the cytosol. Hypoxanthine Phosphoribosyltransferase (Hypoxanthine) (EC 2.4.2.8), encoded by hpt [HMPREF9623_RS05385].
- 5-Phospho-alpha-D-ribose 1-diphosphate + uracil => Diphosphate + UMP in the cytosol. uracil phosphoribosyltransferase (EC 2.4.2.9), encoded by unknown gene and upp [HMPREF9623_RS01900].